# Histidine metabolism - Acinetobacter haemolyticus
KEGG pathway ahl00340
Organism: Acinetobacter haemolyticus (Prokaryotes > Bacteria > other Gammaproteobacteria > Acinetobacter)
Genes are placed on KEGG's reference pathway by orthology. The organism may not use every step.
Class: Metabolism > Amino acid metabolism

Histidine biosynthesis, PRPP => histidine (module M00026, complete in this genome):
(1) 5-Phospho-alpha-D-ribose 1-diphosphate <=> 1-(5-Phospho-D-ribosyl)-ATP. 1-(5-Phospho-D-ribosyl)-ATP + Diphosphate <=> ATP + 5-Phospho-alpha-D-ribose 1-diphosphate (R01071, EC 2.4.2.17). Catalysed by ATP phosphoribosyltransferase: AHTJS_12920; ATP phosphoribosyltransferase regulatory subunit: AHTJS_09895.
(2) 1-(5-Phospho-D-ribosyl)-ATP => Phosphoribosyl-AMP. 1-(5-Phospho-D-ribosyl)-ATP + H2O <=> Phosphoribosyl-AMP + Diphosphate (R04035, EC 3.6.1.31). Catalysed by phosphoribosyl-AMP cyclohydrolase / phosphoribosyl-ATP pyrophosphohydrolase: AHTJS_14750.
(3) Phosphoribosyl-AMP => 5-(5-Phospho-D-ribosylaminoformimino)-1-(5-phosphoribosyl)-imidazole-4-carboxamide. Phosphoribosyl-AMP + H2O <=> 5-(5-Phospho-D-ribosylaminoformimino)-1-(5-phosphoribosyl)-imidazole-4-carboxamide (R04037, EC 3.5.4.19). Catalysed by phosphoribosyl-AMP cyclohydrolase: AHTJS_06140; phosphoribosyl-AMP cyclohydrolase / phosphoribosyl-ATP pyrophosphohydrolase: AHTJS_14750.
(4) 5-(5-Phospho-D-ribosylaminoformimino)-1-(5-phosphoribosyl)-imidazole-4-carboxamide <=> N-(5'-Phospho-D-1'-ribulosylformimino)-5-amino-1-(5''-phospho-D-ribosyl)-4-imidazolecarboxamide (R04640, EC 5.3.1.16). Catalysed by phosphoribosylformimino-5-aminoimidazole carboxamide ribotide isomerase: AHTJS_01080.
(5) N-(5'-Phospho-D-1'-ribulosylformimino)-5-amino-1-(5''-phospho-D-ribosyl)-4-imidazolecarboxamide => D-erythro-1-(Imidazol-4-yl)glycerol 3-phosphate. N-(5'-Phospho-D-1'-ribulosylformimino)-5-amino-1-(5''-phospho-D-ribosyl)-4-imidazolecarboxamide + L-Glutamine <=> D-erythro-1-(Imidazol-4-yl)glycerol 3-phosphate + 1-(5'-Phosphoribosyl)-5-amino-4-imidazolecarboxamide + L-Glutamate (R04558, EC 4.3.2.10). Catalysed by imidazole glycerol-phosphate synthase subunit HisF: AHTJS_01050; imidazole glycerol-phosphate synthase subunit HisH: AHTJS_01095.
(6) D-erythro-1-(Imidazol-4-yl)glycerol 3-phosphate => 3-(Imidazol-4-yl)-2-oxopropyl phosphate. D-erythro-1-(Imidazol-4-yl)glycerol 3-phosphate <=> 3-(Imidazol-4-yl)-2-oxopropyl phosphate + H2O (R03457, EC 4.2.1.19). Catalysed by imidazoleglycerol-phosphate dehydratase: AHTJS_01100.
(7) 3-(Imidazol-4-yl)-2-oxopropyl phosphate <=> L-Histidinol phosphate. L-Histidinol phosphate + 2-Oxoglutarate <=> 3-(Imidazol-4-yl)-2-oxopropyl phosphate + L-Glutamate (R03243, EC 2.6.1.9). Catalysed by histidinol-phosphate aminotransferase: AHTJS_12900.
(8) L-Histidinol phosphate => L-Histidinol. Reaction R03013. No gene is listed for this step.
(9) L-Histidinol => L-Histidinal. L-Histidinol + NAD+ <=> L-Histidinal + NADH + H+ (R03012, EC 1.1.1.23). Catalysed by histidinol dehydrogenase: AHTJS_12905.
(10) L-Histidinal => L-Histidine. L-Histidinal + H2O + NAD+ <=> L-Histidine + NADH + H+ (R01163, EC 1.1.1.23). Catalysed by histidinol dehydrogenase: AHTJS_12905.

Histidine degradation, histidine => N-formiminoglutamate => glutamate (module M00045, partly present):
(1) L-Histidine => Urocanate. L-Histidine <=> Urocanate + Ammonia (R01168, EC 4.3.1.3). Catalysed by histidine ammonia-lyase: AHTJS_06325.
(2) Urocanate => 4-Imidazolone-5-propanoate. Reaction R02914. No gene is listed for this step.
(3) 4-Imidazolone-5-propanoate => N-Formimino-L-glutamate. 4-Imidazolone-5-propanoate + H2O <=> N-Formimino-L-glutamate (R02288, EC 3.5.2.7). Catalysed by imidazolonepropionase: AHTJS_06330.
(4) N-Formimino-L-glutamate => N-Formyl-L-glutamate. Reaction R02286. No gene is listed for this step.
(5) N-Formyl-L-glutamate => L-Glutamate. Reaction R00525. No gene is listed for this step.
- Alternative to steps 4-5: N-Formimino-L-glutamate => L-Glutamate. N-Formimino-L-glutamate + H2O <=> L-Glutamate + Formamide (R02285, EC 3.5.3.8). Catalysed by formiminoglutamase: AHTJS_06335.

Modules complete in this genome:
- Histidine biosynthesis, PRPP => histidine (M00026)
